Organism: Paralteromonas sediminis. Proteins placed by automatic annotation (unreviewed entries).

Sub-pathway: XMP from IMP
Step 1 of 1: IMP dehydrogenase (EC 1.1.1.205). Genes: guaB (DRW07_12585, A0A3N5YKW9)
  IMP + NAD(+) + H2O = XMP + NADH + H(+) [RHEA:11708]

Pathway: XMP biosynthesis via de novo pathway (purine metabolism) in Paralteromonas sediminis.
